Drug metabolism - other enzymes - Portunus trituberculatus (swimming crab)
KEGG pathway ptru00983
Organism: Portunus trituberculatus (swimming crab) (Eukaryotes > Animals > other Arthropods > Crustaceans)
Projected from a reference pathway through KEGG orthologs, so not all of it need apply to this organism.
Class: Metabolism > Xenobiotics biodegradation and metabolism

## Reactions
* Capecitabine (JAN/USP/INN) => 5'-Deoxy-5-fluorocytidine. Capecitabine + H2O <=> 5'-Deoxy-5-fluorocytidine + 1-Pentanol + CO2 (R08220, EC 3.1.1.1). Catalysed by carboxylesterase 1: 123501580.
* 5'-Deoxy-5-fluorocytidine => Doxifluridine (JP19/INN). 5'-Deoxy-5-fluorocytidine + H2O <=> 5'-Deoxy-5-fluorouridine + Ammonia (R08221, EC 3.5.4.5). Catalysed by cytidine deaminase: 123511003.
* Doxifluridine (JP19/INN) => Fluorouracil (JP19/USP/INN). 5'-Deoxy-5-fluorouridine + Orthophosphate <=> 5-FU + 5-Deoxyribose-1-phosphate (R08222, EC 2.4.2.4). Catalysed by thymidine phosphorylase: 123508959.
* Fluorouracil (JP19/USP/INN) => 5,6-Dihydro-5-fluorouracil. 5-FU + NADPH + H+ <=> 5,6-Dihydro-5-fluorouracil + NADP+ (R08226, EC 1.3.1.2). Catalysed by dihydropyrimidine dehydrogenase (NADP+): su(r) (123498405).
* 5,6-Dihydro-5-fluorouracil => alpha-Fluoro-beta-ureidopropionic acid. 5,6-Dihydro-5-fluorouracil + H2O <=> alpha-Fluoro-beta-ureidopropionic acid (R08227, EC 3.5.2.2). Catalysed by dihydropyrimidinase: CRMP (123504225).
* alpha-Fluoro-beta-ureidopropionic acid => alpha-Fluoro-beta-alanine. alpha-Fluoro-beta-ureidopropionic acid + H2O <=> alpha-Fluoro-beta-alanine + CO2 + Ammonia (R08228, EC 3.5.1.6). Catalysed by beta-ureidopropionase: 123509569.
* Fluorouracil (JP19/USP/INN) <=> 5-Fluorouridine. 5-FU + alpha-D-Ribose 1-phosphate <=> 5-Fluorouridine + Orthophosphate (R08229, EC 2.4.2.3). Catalysed by uridine phosphorylase: 123501973.
* 5-Fluorouridine => 5-Fluorouridine monophosphate. 5-Fluorouridine + ATP <=> 5-Fluorouridine monophosphate + ADP (R08232, EC 2.7.1.48). Catalysed by uridine kinase: Uck (123503977), l(2)k01209 (123503992).
* 5-Fluorouridine monophosphate => 5-Fluorouridine diphosphate. ATP + 5-Fluorouridine monophosphate <=> ADP + 5-Fluorouridine diphosphate (R11891, EC 2.7.4.14). Catalysed by UMP-CMP kinase: Dak1 (123519218).
* 5-Fluorouridine diphosphate => 5-Fluorodeoxyuridine diphosphate. 5-Fluorodeoxyuridine diphosphate + Thioredoxin disulfide + H2O <=> 5-Fluorouridine diphosphate + Thioredoxin (R11893, EC 1.17.4.1). Catalysed by ribonucleoside-diphosphate reductase subunit M1: RnrL (123513977); ribonucleoside-diphosphate reductase subunit M2: RnrS (123513090).
* 5-Fluorodeoxyuridine diphosphate => 5-Fluorodeoxyuridine triphosphate. ATP + 5-Fluorodeoxyuridine diphosphate <=> ADP + 5-Fluorodeoxyuridine triphosphate (R11895, EC 2.7.4.6). Catalysed by nucleoside-diphosphate kinase: nmdyn-D7 (123499191), awd (123504475), 123505461.
* 5-Fluorodeoxyuridine triphosphate => 5-Fluorodeoxyuridine monophosphate. 5-Fluorodeoxyuridine triphosphate + H2O <=> 5-Fluorodeoxyuridine monophosphate + Diphosphate (R11896, EC 3.6.1.23). Catalysed by dUTP diphosphatase: dUTPase (123512632).
* 5-Fluorodeoxyuridine monophosphate => 5-Fluorodeoxyuridine diphosphate. ATP + 5-Fluorodeoxyuridine monophosphate <=> ADP + 5-Fluorodeoxyuridine diphosphate (R11892, EC 2.7.4.14). Catalysed by UMP-CMP kinase: Dak1.
* 5-Fluorouridine diphosphate => 5-Fluorouridine triphosphate. ATP + 5-Fluorouridine diphosphate <=> ADP + 5-Fluorouridine triphosphate (R11894, EC 2.7.4.6). Catalysed by nucleoside-diphosphate kinase: nmdyn-D7, awd, 123505461.
* Fluorouracil (JP19/USP/INN) <=> Floxuridine (USP/INN). 5-FU + 2-Deoxy-D-ribose 1-phosphate <=> 5-Fluorodeoxyuridine + Orthophosphate (R08230, EC 2.4.2.4). Catalysed by thymidine phosphorylase: 123508959.
* Floxuridine (USP/INN) => 5-Fluorodeoxyuridine monophosphate. 5-Fluorodeoxyuridine + ATP <=> 5-Fluorodeoxyuridine monophosphate + ADP (R08233, EC 2.7.1.21). Catalysed by thymidine kinase: 123499860, 123500618, 123502168, 123512787, 123520292.
* Fluorouracil (JP19/USP/INN) => 5-Fluorouridine monophosphate. 5-FU + 5-Phospho-alpha-D-ribose 1-diphosphate <=> 5-Fluorouridine monophosphate + Diphosphate (R08231, EC 2.4.2.10). Catalysed by uridine monophosphate synthetase: r-l (123509349).
* Mercaptopurine (INN) => 6-Thiourate. 6-Mercaptopurine + 2 H2O + 2 Oxygen <=> 6-Thiourate + 2 Hydrogen peroxide (R08235, EC 1.17.3.2). Catalysed by xanthine dehydrogenase/oxidase: 123502998, 123503217, ry (123503640), 123506534.
* Mercaptopurine (INN) => 6-Methylmercaptopurine. 6-Mercaptopurine + S-Adenosyl-L-methionine <=> 6-Methylmercaptopurine + S-Adenosyl-L-homocysteine (R08236, EC 2.1.1.67). Catalysed by thiopurine S-methyltransferase: 123504271, 123504289, 123504783.
* 6-Methylmercaptopurine => 6-Methylthiopurine 5'-monophosphate ribonucleotide. 6-Methylmercaptopurine + 5-Phospho-alpha-D-ribose 1-diphosphate <=> 6-Methylthiopurine 5'-monophosphate ribonucleotide + Diphosphate (R08238, EC 2.4.2.8). Catalysed by hypoxanthine phosphoribosyltransferase: 123512061.
* Mercaptopurine (INN) => 6-Thioinosine-5'-monophosphate. 6-Mercaptopurine + 5-Phospho-alpha-D-ribose 1-diphosphate <=> 6-Thioinosine-5'-monophosphate + Diphosphate (R08237, EC 2.4.2.8). Catalysed by hypoxanthine phosphoribosyltransferase: 123512061.
* 6-Thioinosine-5'-monophosphate => 6-Methylthiopurine 5'-monophosphate ribonucleotide. 6-Thioinosine-5'-monophosphate + S-Adenosyl-L-methionine <=> 6-Methylthiopurine 5'-monophosphate ribonucleotide + S-Adenosyl-L-homocysteine (R08239, EC 2.1.1.67). Catalysed by thiopurine S-methyltransferase: 123504271, 123504289, 123504783.
* 6-Thioinosine-5'-monophosphate => 6-Thioxanthine 5'-monophosphate. 6-Thioinosine-5'-monophosphate + NAD+ + H2O <=> 6-Thioxanthine 5'-monophosphate + NADH + H+ (R08240, EC 1.1.1.205). Catalysed by IMP dehydrogenase: ras (123508603).
* 6-Thioxanthine 5'-monophosphate => 6-Thioguanosine monophosphate. 6-Thioxanthine 5'-monophosphate + ATP + L-Glutamine + H2O <=> 6-Thioguanosine monophosphate + AMP + Diphosphate + L-Glutamate (R08244, EC 6.3.5.2). Catalysed by GMP synthase (glutamine-hydrolysing): bur (123502775).
* 6-Thioguanosine monophosphate => 6-Methylthioguanosine monophosphate. 6-Thioguanosine monophosphate + S-Adenosyl-L-methionine <=> 6-Methylthioguanosine monophosphate + S-Adenosyl-L-homocysteine (R08246, EC 2.1.1.67). Catalysed by thiopurine S-methyltransferase: 123504271, 123504289, 123504783.
* 6-Mercaptopurine ribonucleoside triphosphate => 6-Thioinosine-5'-monophosphate. 6-Mercaptopurine ribonucleoside triphosphate + H2O <=> 6-Thioinosine-5'-monophosphate + Diphosphate (R08243, EC 3.6.1.66). Catalysed by XTP/dITP diphosphohydrolase: 123515215.
* Tioguanine (INN) => 6-Thioguanosine monophosphate. Thioguanine + 5-Phospho-alpha-D-ribose 1-diphosphate <=> 6-Thioguanosine monophosphate + Diphosphate (R08245, EC 2.4.2.8). Catalysed by hypoxanthine phosphoribosyltransferase: 123512061.
* N-Acetylisoniazid => Isonicotinic acid + Acetylhydrazine. N-Acetylisoniazid + H2O <=> Acetylhydrazine + Isonicotinic acid (R08249, EC 3.1.1.1). Catalysed by carboxylesterase 1: 123501580.
* Hepatotoxins => R-S-Glutathione. Hepatotoxins + Glutathione <=> R-S-Glutathione (R11905, EC 2.5.1.18). Catalysed by glutathione S-transferase: 123501884, 123508408, 123508641, 123512641, 123512668, GstT3 (123514992), 123515453, 123519997.
* Isoniazid (JP19/USP/INN) => Hydrazine + Isonicotinic acid. Isoniazid + H2O <=> Isonicotinic acid + Hydrazine (R08251, EC 3.1.1.1). Catalysed by carboxylesterase 1: 123501580.
* Irinotecan (INN) => SN-38. Irinotecan + H2O <=> SN-38 + 1,4'-Bipiperidine-1'-carboxylic acid (R08255, EC 3.1.1.1). Catalysed by carboxylesterase 1: 123501580.
* SN-38 => SN38 glucuronide. SN-38 + UDP-glucuronate <=> SN38 glucuronide + UDP (R08259, EC 2.4.1.17). Catalysed by glucuronosyltransferase: 123498964, 123502919, 123508568, 123508570, 123508574, 123508816, 123508956, 123515527.
* SN38 glucuronide => SN-38. SN38 glucuronide + H2O <=> SN-38 + D-Glucuronate (R08260, EC 3.2.1.31). Catalysed by beta-glucuronidase: 123514260.
* NPC => SN-38. NPC + H2O <=> SN-38 + 4-Amino-1-piperidinecarboxylic acid (R08258, EC 3.1.1.1). Catalysed by carboxylesterase 1: 123501580.
* Isoniazid (JP19/USP/INN) => Isonicotinoyl radical. Isoniazid + Hydrogen peroxide <=> Isonicotinoyl radical + Diimine + 2 H2O (R11906, EC 1.11.2.2). Catalysed by myeloperoxidase: 123513466.
